Target: Fads2
Organism: Rattus norvegicus (translated from human by orthology)
Evidence: text mining, prediction, high-throughput screens or automatic expansion of pathway diagrams; not curated as such by hand
Identifier: Q9Z122
Protein name: Acyl-CoA 6-desaturase

Text-mined or predicted regulation:
A0A0G2JSI8 regulates transcription of Fads2 [HTRIdb, RegNetwork, TRED, DoRothEA confidence D; PMID 20610535]
Pitx2 (Pituitary homeobox 2) induces transcription of Fads2 [ExTRI; PMID 19546342]
Transcription factors without a cited paper, each regulates transcription of Fads2: A0A0G2K331, A0A8I5ZJF5, A0A8I6AMA1, A6IQQ6, A6KCI3, Arid2, Creb1, E2f5, E2f6, F7EYG9, Fli1, Klf1, Maf, Max, Maz, Mxi1, Myc, Six5, Sp4, Tbp, Yy1, Zeb1, Zkscan1 [ReMap, DoRothEA confidence D]; A0A8I5ZMQ8, A6KC47, Egr1, Esr1, Fos, Gata2, Hnf4a, Mitf, Spi1, Tal1, Tfap2c, Tp53 [PAZAR, DoRothEA confidence D]; E2f4, Ets1, Zfp263 [PAZAR, ReMap, DoRothEA confidence B]; Nrf1 [HOCOMOCO, ReMap, DoRothEA confidence C]; Srebf2 [ARACNe-GTEx, ReMap, DoRothEA confidence C]